EMBL GEMs Lactobacillus satsumensis DSM 16230 JCM 12392: Inorganic Ion Transport and Metabolism
Organism: Lactobacillus satsumensis DSM 16230 JCM 12392
25 reactions and 13 genes.
The model file names no subsystems; reactions are grouped by the subsystem or pathway that their identifiers have in BiGG, VMH, KEGG or MetaCyc, so a group may be only a fragment of its pathway.

- H+ [cytosol] + 2 Chloride [periplasm] → 2 Chloride [cytosol] + H+ [periplasm]. Chloride transport out via proton antiport (2:1) (periplasm), encoded by WP_003561289.1 or WP_082610441.1.
- ATP [cytosol] + Co2+ [cytosol] + H2O [cytosol] → ADP [cytosol] + H+ [cytosol] + Phosphate [cytosol] + Co2+ [periplasm]. Cobalt (Co+2) ABC transporter (periplasm), encoded by WP_056959510.1.
- Co2+ [cytosol] + H+ [periplasm] → H+ [cytosol] + Co2+ [periplasm]. Cobalt (Co+2) transport out via proton antiport (periplasm), encoded by WP_056961088.1.
- 4 Cu+ + 4 H+ + O2 → 4 Cu2+ + 2 H2O in the periplasm. Cuprous Oxidase (Cu+1) (EC 1.16.3), encoded by WP_056959392.1.
- ATP [cytosol] + Cu2+ [cytosol] + H2O [cytosol] → ADP [cytosol] + H+ [cytosol] + Phosphate [cytosol] + Cu2+ [periplasm]. Copper (Cu+2) ABC transporter (periplasm) (EC 3.6.3.4), encoded by WP_056959510.1.
- ATP [cytosol] + H2O [cytosol] + Fe2+ [periplasm] → ADP [cytosol] + Fe2+ [cytosol] + H+ [cytosol] + Phosphate [cytosol]. Iron (II) transport via ABC system (periplasm), encoded by ychF [WP_056960571_1].
- ATP [cytosol] + H2O [cytosol] + Fe-enterobactin [periplasm] → ADP [cytosol] + Fe-enterobactin [cytosol] + H+ [cytosol] + Phosphate [cytosol]. Fe-enterobactin transport via ABC system (periplasm) (EC 3.6.3.34), no gene assigned.
- FADH2 + 2 Fe-enterobactin → 2 Enterochelin + FAD + 2 Fe2+ + 2 H+ in the cytosol. Fe-enterobactin reduction (Fe(III)-unloading), no gene assigned.
- Enterochelin [periplasm] + H+ [periplasm] → H+ [cytosol] + Enterochelin [extracellular space]. Enterochelin transport (secretion periplasm), no gene assigned.
- 4 Fe2+ + 4 H+ + O2 → 4 Fe3+ + 2 H2O in the periplasm. Ferroxidase (EC 1.16.3.1), encoded by WP_056959392.1.
- ATP [cytosol] + H2O [cytosol] + Hg2+ [cytosol] → ADP [cytosol] + H+ [cytosol] + Phosphate [cytosol] + Hg2+ [periplasm]. Mercury (Hg+2) ABC transporter (periplasm), encoded by WP_056959510.1.
- ATP [cytosol] + H2O [cytosol] + Potassium [periplasm] → ADP [cytosol] + H+ [cytosol] + Potassium [cytosol] + Phosphate [cytosol]. Potassium ABC transporter (periplasm) (EC 3.6.3.12), encoded by kdpA [WP_056960777_1] and kdpB [WP_056960778_1] and kdpC [WP_056960779_1].
- H+ [periplasm] + Potassium [periplasm] → H+ [cytosol] + Potassium [cytosol]. Potassium transport in via proton symport (periplasm), encoded by WP_082610459.1.
- ATP [cytosol] + H2O [cytosol] + Magnesium [periplasm] → ADP [cytosol] + H+ [cytosol] + Magnesium [cytosol] + Phosphate [cytosol]. Magnesium (Mg+2) ABC transporter (ubtake, periplasm) (EC 3.6.3.2), encoded by AB3Y88_RS00910 [WP_056960751_1] or AB3Y88_RS05315 [WP_056961069_1].
- Mn2+ [cytosol] + H+ [periplasm] → H+ [cytosol] + Mn2+ [periplasm]. Manganese (Mn+2) transport out via proton antiport (periplasm), encoded by WP_056961088.1.
- Ammonium [periplasm] ⇌ Ammonium [cytosol]. Ammonia reversible transport (periplasm), encoded by WP_056960904.1 (can also be spontaneous).
- ATP [cytosol] + H2O [cytosol] + Nickel [cytosol] → ADP [cytosol] + H+ [cytosol] + Phosphate [cytosol] + Nickel [periplasm]. Nickle (Ni+2) ABC transporter (periplasm) (EC 3.6.3.24), encoded by WP_056959510.1.
- Nickel [cytosol] + H+ [periplasm] → H+ [cytosol] + Nickel [periplasm]. Nickle (Ni+2) transport out via proton antiport (periplasm), encoded by WP_056961088.1.
- O2 [periplasm] ⇌ O2 [cytosol]. O2 transport via diffusion (periplasm), spontaneous (no gene).
- H+ [periplasm] + Sulfate [periplasm] → H+ [cytosol] + Sulfate [cytosol]. Sulfate transport in via proton symport (periplasm to cytoplasm), no gene assigned.
- ATP [cytosol] + H2O [cytosol] + Zinc [cytosol] → ADP [cytosol] + H+ [cytosol] + Phosphate [cytosol] + Zinc [periplasm]. Zinc (Zn+2) ABC transporter, efflux (periplasm) (EC 3.6.3.5), encoded by WP_056959510.1.
- Zinc [cytosol] + H+ [periplasm] → H+ [cytosol] + Zinc [periplasm]. Zinc (Zn+2) transport out via proton antiport (periplasm), encoded by WP_056961088.1.
- ATP [cytosol] + Cadmium [cytosol] + H2O [cytosol] → ADP [cytosol] + H+ [cytosol] + Phosphate [cytosol] + Cadmium [periplasm]. Cadmium (Cd+2) ABC transporter (periplasm) (EC 3.6.3.46), encoded by WP_056959510.1.
- Cadmium [periplasm] → Cadmium [cytosol]. Cadmium (+2) transport in via permease (no H+), no gene assigned.
- Cadmium [cytosol] + H+ [periplasm] → H+ [cytosol] + Cadmium [periplasm]. Cadmium (Cd+2) transport out via proton antiport (periplasm), encoded by WP_056961088.1.

Genes: WP_056959510.1, WP_056961088.1, WP_003561289.1, WP_082610441.1, WP_056959392.1, ychF, kdpA, kdpB, kdpC, WP_082610459.1, AB3Y88_RS00910, AB3Y88_RS05315, WP_056960904.1